CTP biosynthesis via de novo pathway in Hoylesella buccalis ATCC 35310

Class: Pyrimidine metabolism. Proteins placed by automatic annotation (unreviewed entries).

Sub-pathway: UDP from UMP (UMPK route)
Step 1 of 1: UMP kinase (EC 2.7.4.22). Genes: pyrH (HMPREF0650_0997, D1W8H0)
  UMP + ATP = UDP + ADP [RHEA:24400]

Sub-pathway: CTP from UDP
Step 2 of 2: CTP synthase (glutamine hydrolyzing) (EC 6.3.4.2). Genes: pyrG (HMPREF0650_2503, D1W9A5)
  UTP + L-glutamine + ATP + H2O = CTP + L-glutamate + ADP + phosphate + 2 H(+) [RHEA:26426]
  UTP + NH4(+) + ATP = CTP + ADP + phosphate + 2 H(+) [RHEA:16597]
  L-glutamine + H2O = L-glutamate + NH4(+) [RHEA:15889]
